# Fibrella sp. ES10-3-2-2

Carbohydrate-active enzymes of this genome, by CAZy family (locus or protein name [GenBank protein]).
Taxonomy ID: 1834519
Lineage: cellular organisms; Bacteria; Pseudomonadati; FCB group; Bacteroidota/Chlorobiota group; Bacteroidota; Cytophagia; Cytophagales; Spirosomataceae; Fibrella; unclassified Fibrella
Glycoside Hydrolases (GH) in 159 proteins; GlycosylTransferases (GT) in 115 proteins; Polysaccharide Lyases (PL) in 9 proteins; Carbohydrate Esterases (CE) in 18 proteins; Carbohydrate-Binding Modules (CBM) in 33 proteins

GH1 (5): A6C57_17590 [ARK11997.1]; A6C57_19690 (fragment) [ARK12378.2]; A6C57_19685 (fragment) [ARK12377.1]; A6C57_12895 [ARK11148.1]; A6C57_15455 [ARK11613.1]
GH2 (6): A6C57_10640 [ARK10746.1]; A6C57_10615 [ARK13600.1]; A6C57_04515 [ARK09654.1]; A6C57_21950 [ARK12782.1]; A6C57_15575 [ARK11632.1]; A6C57_26650 [XAZ81952.1]
GH3 (4): A6C57_05045 [ARK09749.1]; A6C57_21430 [ARK12692.1]; A6C57_00840 [ARK08971.1]; A6C57_10795 [ARK10773.1]
GH5 (3): A6C57_15815 [ARK11678.1]; A6C57_15485 [ARK13688.2]; A6C57_20225 [ARK12473.1]
GH8 (1): A6C57_09615 [ARK10562.1]
GH9 (1): A6C57_10770 [ARK13605.1]
GH9+CEnc (1): A6C57_15835 [ARK11682.1]
GH10 (4): A6C57_20530 [ARK12530.1]; A6C57_09595 [ARK10558.1]; A6C57_09690 [ARK10577.1]; A6C57_10885 [ARK13608.2]
GH10+CBM4+GH10 (1): A6C57_05520 [ARK09840.1]
GH13 (11): A6C57_18245 [ARK12114.1]; A6C57_18745 [ARK12207.1]; A6C57_11360 [ARK10873.1]; A6C57_18295 [ARK12124.1]; A6C57_20025 [ARK12440.1]; A6C57_07305 [ARK10157.1]; A6C57_18125 [ARK12091.1]; A6C57_18500 [ARK12162.1]; A6C57_14180 [ARK11374.1]; A6C57_09925 [ARK10620.1]; A6C57_14425 [ARK13676.2]
GH16 (4): A6C57_17640 [ARK12005.1]; A6C57_00910 [ARK08984.1]; A6C57_05315 [ARK09800.1]; A6C57_09495 [ARK10540.1]
GH18 (1): A6C57_21635 [ARK13787.2]
GH19 (2): A6C57_00255 [ARK08862.1]; A6C57_01245 [ARK09048.1]
GH20 (8): A6C57_19355 [ARK12317.1]; A6C57_10080 [ARK10648.1]; A6C57_20175 [ARK12465.1]; A6C57_24535 [ARK13246.1]; A6C57_22390 [ARK12859.1]; A6C57_26645 (fragment) [XAZ81951.1]; A6C57_26665 [XAZ81955.1]; A6C57_26680 [XAZ81780.1]
GH23 (5): A6C57_02805 [ARK09342.1]; A6C57_02800 [ARK09341.1]; A6C57_16770 [ARK11848.1]; A6C57_01560 [ARK13469.2]; A6C57_00630 [ARK08933.2]
GH23+CBM50+CBM50 (1): A6C57_13115 [ARK11183.1]
GH23+CBM50+CBM50+CBM50 (2): A6C57_11860 [ARK10965.1]; A6C57_08110 [ARK10294.1]
GH25 (1): A6C57_16530 [ARK13704.2]
GH26 (1): A6C57_10755 [ARK10766.1]
GH28 (5): A6C57_10660 [ARK10750.1]; A6C57_02650 [ARK09314.1]; A6C57_17295 (fragment) [XBA03220.1]; A6C57_25995 (fragment) [XBA03221.1]; A6C57_27640 [XAZ81974.1]
GH29 (2): A6C57_18185 [ARK12103.1]; A6C57_08770 [ARK10413.1]
GH29+CBM32 (1): A6C57_22405 [ARK12861.1]
GH30 (3): A6C57_09655 [ARK10570.1]; A6C57_23955 [ARK13826.2]; A6C57_21905 [ARK12775.1]
GH32 (1): A6C57_09335 [ARK10511.1]
GH33 (2): A6C57_20560 [ARK12535.2]; A6C57_26715 [XAZ81787.1]
GH35 (1): A6C57_22410 [ARK12862.1]
GH36 (1): A6C57_10010 [ARK10635.1]
GH37 (1): A6C57_05020 [ARK09745.1]
GH39 (2): A6C57_05150 [ARK09769.1]; A6C57_07360 [XBA03183.1]
GH43 (13): A6C57_10880 [ARK10787.1]; A6C57_09820 [ARK10600.1]; A6C57_20095 [ARK12454.1]; A6C57_15995 [ARK11709.1]; A6C57_16945 [ARK11880.1]; A6C57_05665 [ARK13511.2]; A6C57_01760 [ARK09144.1]; A6C57_10570 [ARK13597.1]; A6C57_16475 [ARK11798.1]; A6C57_18660 [ARK13737.1]; A6C57_16285 [ARK11762.1]; A6C57_05310 [ARK09799.1]; A6C57_01750 [ARK09142.1]
GH43+CBM91 (3): A6C57_02660 [ARK09316.1]; A6C57_09675 [ARK10574.1]; A6C57_09665 [ARK10572.1]
GH43+CBM91+CBM6 (1): A6C57_09650 [ARK10569.1]
GH51 (2): A6C57_01755 [ARK09143.1]; A6C57_01735 [ARK09139.1]
GH65 (2): A6C57_18525 [ARK12167.1]; A6C57_09120 [ARK10475.1]
GH67 (1): A6C57_10865 [ARK10785.1]
GH76 (5): A6C57_22825 [ARK13812.1]; A6C57_18175 (fragment) [ARK12101.2]; A6C57_18895 [ARK12236.1]; A6C57_22815 [ARK12938.1]; A6C57_24000 [ARK13152.1]
GH77 (1): A6C57_13440 (fragment) [ARK13661.2]
GH78 (1): A6C57_02115 [ARK09214.1]
GH88 (3): A6C57_21110 [ARK12634.1]; A6C57_20540 [ARK12532.1]; A6C57_27615 [XAZ81969.1]
GH92 (5): A6C57_21890 [ARK12772.1]; A6C57_01690 [ARK09130.1]; A6C57_22385 [ARK12858.1]; A6C57_22820 [ARK12939.1]; A6C57_14745 [ARK13680.1]
GH95 (3): A6C57_11930 [ARK10979.1]; A6C57_10650 [ARK10748.1]; A6C57_09680 [ARK10575.1]
GH97 (4): A6C57_09660 [ARK10571.1]; A6C57_09350 [ARK13578.2]; A6C57_27645 [XAZ81975.1]; A6C57_27625 [XAZ81971.1]
GH105 (3): A6C57_05305 [ARK09798.1]; A6C57_10620 [ARK10743.1]; A6C57_10580 [ARK10738.1]
GH106 (2): A6C57_12750 [ARK11122.1]; A6C57_10625 [ARK13601.2]
GH109 (1): A6C57_15360 [ARK11595.1]
GH113 (1): A6C57_17090 [ARK11907.2]
GH115 (1): A6C57_10855 [ARK13606.1]
GH125 (1): A6C57_18180 [ARK12102.1]
GH127 (1): A6C57_21835 [ARK12764.1]
GH130 (4): A6C57_20435 [ARK12512.1]; A6C57_04200 [ARK09600.1]; A6C57_11830 [ARK10959.1]; A6C57_15930 [ARK13695.1]
GH140 (1): A6C57_12245 [ARK11034.1]
GH144 (1): A6C57_12710 [ARK11114.1]
GH146 (2): A6C57_21935 [ARK13796.1]; A6C57_27650 [XAZ81976.1]
GH147 (1): A6C57_02745 [ARK09332.1]
GH154 (1): A6C57_16255 [ARK11757.1]
GH158 (1): A6C57_02040 [ARK09199.1]
GH171 (2): A6C57_01870 [ARK09166.1]; A6C57_24470 [ARK13235.1]
GH172 (1): A6C57_16680 [ARK13708.1]
GH177 (1): A6C57_07930 [ARK10260.1]
GHnc (2): A6C57_15060 [ARK11537.1]; A6C57_19335 [ARK12314.1]
GT1 (3): A6C57_25215 [ARK13371.1]; A6C57_03885 [ARK09542.1]; A6C57_27075 [XAZ81859.1]
GT2 (50): A6C57_04365 [ARK09627.1]; A6C57_18200 [ARK12106.1]; A6C57_14540 [ARK11439.1]; A6C57_12955 [ARK11157.1]; A6C57_10405 [ARK10706.1]; A6C57_03440 [ARK09458.2]; A6C57_03610 [ARK09492.1]; A6C57_05880 [ARK09903.1]; A6C57_16740 [ARK11842.1]; A6C57_07965 [ARK10267.1]; A6C57_16750 [ARK11844.1]; A6C57_07650 [ARK10216.1]; A6C57_08725 [ARK10405.1]; A6C57_11705 [ARK10936.1]; A6C57_10150 [ARK10661.1]; A6C57_14555 [ARK11442.1]; A6C57_10170 [ARK10665.1]; A6C57_18190 [ARK12104.1]; A6C57_14240 [ARK13673.1]; A6C57_01535 [ARK09104.1]; A6C57_07330 [ARK10162.1]; A6C57_05920 [ARK09911.2]; A6C57_23210 [ARK13007.1]; A6C57_17425 [ARK11965.1]; A6C57_17690 [ARK12014.1]; A6C57_24025 [ARK13156.1]; A6C57_15155 [ARK11554.1]; A6C57_08730 [ARK13564.2]; A6C57_20725 [ARK12563.1]; A6C57_23815 [ARK13121.1]; A6C57_01530 [ARK09103.1]; A6C57_20050 [ARK12445.1]; A6C57_03280 [ARK09430.1]; A6C57_03570 [ARK09484.1]; A6C57_07325 [ARK10161.1]; A6C57_05905 [ARK09908.1]; A6C57_14085 [ARK11356.1]; A6C57_12075 [ARK11005.1]; A6C57_08750 [ARK10409.1]; A6C57_12110 [ARK11011.1]; A6C57_01545 [ARK09106.1]; A6C57_05910 [ARK09909.1]; A6C57_10520 [ARK13596.2]; A6C57_13090 [ARK11181.1]; A6C57_09010 [ARK13569.2]; A6C57_08735 [ARK10406.1]; A6C57_04345 [ARK09624.1]; A6C57_18195 [ARK12105.2]; A6C57_07655 [XBA03185.1]; A6C57_26145 [XBA03256.1]
GT2+GH26 (1): A6C57_02035 [ARK09198.1]
GT3 (1): A6C57_13395 [ARK13659.2]
GT4 (34): A6C57_03200 [ARK09414.1]; A6C57_05930 [ARK09913.1]; A6C57_14530 [ARK11437.1]; A6C57_04775 [ARK09701.1]; A6C57_14570 [ARK11445.1]; A6C57_13085 [ARK11180.1]; A6C57_04370 [ARK09628.1]; A6C57_20715 [ARK12561.1]; A6C57_11310 [ARK10863.1]; A6C57_20735 (fragment) [ARK12565.2]; A6C57_05765 [ARK09881.1]; A6C57_14060 [ARK13670.2]; A6C57_14115 [ARK11362.1]; A6C57_10400 [ARK13594.1]; A6C57_11835 [ARK10960.1]; A6C57_11325 [ARK10866.1]; A6C57_22695 [ARK12915.1]; A6C57_14505 [ARK13678.1]; A6C57_20720 [ARK12562.1]; A6C57_07340 [ARK13540.1]; A6C57_04355 [ARK09625.1]; A6C57_11305 [ARK10862.1]; A6C57_14095 [ARK11358.1]; A6C57_18530 [ARK12168.1]; A6C57_05890 [ARK09905.1]; A6C57_09370 [ARK10516.1]; A6C57_11285 [ARK10858.1]; A6C57_07350 [ARK10165.1]; A6C57_14525 [ARK11436.1]; A6C57_14545 [ARK11440.1]; A6C57_14100 [ARK11359.1]; A6C57_20700 [XBA03235.1]; A6C57_04340 [XBA03164.1]; A6C57_04350 [XBA03165.1]
GT5 (1): A6C57_08455 (fragment) [ARK10356.1]
GT9 (2): A6C57_20565 [ARK12536.1]; A6C57_04760 [ARK09698.1]
GT19 (1): A6C57_23145 [ARK12996.1]
GT20 (1): A6C57_14175 [ARK11373.1]
GT26 (1): A6C57_04375 [ARK09629.1]
GT28 (1): A6C57_06555 [ARK10027.1]
GT30 (1): A6C57_01625 [ARK09118.1]
GT35 (1): A6C57_23895 [ARK13134.1]
GT51 (4): A6C57_16355 [ARK11774.1]; A6C57_08410 [ARK10347.1]; A6C57_23620 [ARK13089.1]; A6C57_00725 [ARK13463.2]
GT75 (1): A6C57_09005 [ARK10455.1]
GT119 (3): A6C57_17825 [ARK12038.1]; A6C57_06550 [ARK10026.1]; A6C57_20290 [ARK12485.1]
GT121 (2): A6C57_20730 [ARK12564.1]; A6C57_16235 [ARK11753.1]
GT130 (1): A6C57_05915 [ARK09910.1]
GTnc (6): A6C57_14550 (fragment) [ARK11441.2]; A6C57_04395 [ARK09633.2]; A6C57_10710 [ARK10758.1]; A6C57_16210 [ARK11750.1]; A6C57_14565 [ARK11444.1]; A6C57_07385 [ARK10169.1]
PL8 (1): A6C57_21910 [ARK12776.1]
PL10 (1): A6C57_17335 (PelA) [ARK13718.2]
PL11 (2): A6C57_10595 [ARK10740.1]; A6C57_10645 [ARK10747.2]
PL12 (1): A6C57_20710 [ARK12560.1]
PL22 (1): A6C57_10610 [ARK13599.2]
PL33 (1): A6C57_20500 [ARK12524.1]
PL35 (1): A6C57_20495 [ARK12523.1]
PL38 (1): A6C57_20505 [ARK12525.1]
CE4 (1): A6C57_16745 [ARK11843.1]
CE6 (1): A6C57_09645 [ARK10568.1]
CE8 (2): A6C57_17340 [ARK11951.2]; A6C57_02655 [ARK09315.1]
CE9 (1): A6C57_01900 [ARK09172.1]
CE11 (1): A6C57_24990 [ARK13330.1]
CE12 (3): A6C57_10600 [ARK10741.1]; A6C57_17345 [ARK11952.1]; A6C57_10585 [ARK13598.2]
CE14 (1): A6C57_19860 [ARK12410.1]
CE15 (3): A6C57_21355 [ARK13782.1]; A6C57_10860 [ARK10784.1]; A6C57_27620 [XAZ81970.1]
CE19 (1): A6C57_20550 [ARK13767.1]
CE20 (3): A6C57_21955 [ARK13797.1]; A6C57_10765 [ARK10768.1]; A6C57_26685 [XAZ81781.1]
CBM3+CBM3 (4): A6C57_22330 [ARK12847.1]; A6C57_00195 [ARK08850.1]; A6C57_02840 [ARK09349.2]; A6C57_27655 [XAZ81977.1]
CBM4 (2): A6C57_06065 [ARK09938.2]; A6C57_04305 (fragment) [ARK09618.2]
CBM6 (4): A6C57_05345 [ARK09806.1]; A6C57_18120 [ARK12090.2]; A6C57_10760 [ARK10767.1]; A6C57_21325 [ARK12673.1]
CBM13+CBM13 (1): A6C57_27180 [XAZ82031.1]
CBM35+GH26 (1): A6C57_10820 [ARK10777.1]
CBM48+GH13 (3): A6C57_15345 [ARK11592.1]; A6C57_16485 [ARK11800.1]; A6C57_14185 (fragment) [ARK11375.1]
CBM50 (2): A6C57_23090 [ARK12986.1]; A6C57_14915 [ARK11511.1]
CBM50+CBM50 (1): A6C57_19185 [ARK12286.1]
CBM62 (1): A6C57_15915 [ARK11695.2]
CBM98+CBM48+GH13 (1): A6C57_25060 [ARK13344.1]
CBM108 (1): A6C57_10815 [ARK10776.1]
CBMnc+GH78 (1): A6C57_15570 [ARK11631.1]